Organism: Lupinus albus
Source: MapMan bin assignment (PLAZA 5.0)

Genes assigned to this bin (5):
Lalb_Chr11g0069381, Lalb_Chr12g0195981, Lalb_Chr08g0237361, Lalb_Chr20g0120871, Lalb_Chr23g0273631

MapMan bin: Phytohormone action > signalling peptides > NCRP (non-cysteine-rich-peptide) category > TDL-peptide activity > TDL-precursor polypeptide
Identifier: 11.10.1.7.1
Parent bin: Phytohormone action > signalling peptides > NCRP (non-cysteine-rich-peptide) category > TDL-peptide activity
